A KEGG organism pathway
Organism: Bradymonas sediminis (Prokaryotes > Bacteria > Deltaproteobacteria > Bradymonas)
Derived from the reference map by orthology, which does not show that the pathway is active here.
Only part of this genome's gene assignments is listed here.

Reaction sequence 1:
(1) D-Fructose 6-phosphate <=> D-Mannose 6-phosphate. D-Mannose 6-phosphate <=> D-Fructose 6-phosphate (R00772, EC 5.3.1.8). Catalysed by mannose-6-phosphate isomerase: DN745_08440.
(2) D-Mannose 6-phosphate <=> D-Mannose 1-phosphate (R01818, EC 5.4.2.8). Catalysed by phosphomannomutase / phosphoglucomutase: DN745_06350.
(3) D-Mannose 1-phosphate => GDP-mannose. GTP + D-Mannose 1-phosphate <=> Diphosphate + GDP-mannose (R00885, EC 2.7.7.13). Catalysed by mannose-1-phosphate guanylyltransferase: DN745_11085; mannose-1-phosphate guanylyltransferase: DN745_06805.

Reaction sequence 2:
(1) GDP-mannose => GDP-4-dehydro-6-deoxy-D-mannose. GDP-mannose <=> GDP-4-dehydro-6-deoxy-D-mannose + H2O (R00888, EC 4.2.1.47). Catalysed by GDPmannose 4,6-dehydratase: gmd (DN745_18080).
(2) GDP-4-dehydro-6-deoxy-D-mannose => GDP-L-fucose. GDP-L-fucose + NADP+ <=> GDP-4-dehydro-6-deoxy-D-mannose + NADPH + H+ (R05692, EC 1.1.1.271). Catalysed by GDP-L-fucose synthase: DN745_18085.

Further reactions:
* D-Fructose 6-phosphate => D-Fructose 1,6-bisphosphate. ATP + D-Fructose 6-phosphate <=> ADP + D-Fructose 1,6-bisphosphate (R00756, EC 2.7.1.11). Catalysed by ATP-dependent phosphofructokinase / diphosphate-dependent phosphofructokinase: DN745_01600, DN745_14400.
* D-Fructose 6-phosphate <=> D-Fructose 1,6-bisphosphate. Diphosphate + D-Fructose 6-phosphate <=> Orthophosphate + D-Fructose 1,6-bisphosphate (R00764, EC 2.7.1.90). Catalysed by ATP-dependent phosphofructokinase / diphosphate-dependent phosphofructokinase: DN745_01600, DN745_14400.
* D-Fructose 1,6-bisphosphate <=> D-Glyceraldehyde 3-phosphate. D-Fructose 1,6-bisphosphate <=> Glycerone phosphate + D-Glyceraldehyde 3-phosphate (R01068, EC 4.1.2.13). Catalysed by fructose-bisphosphate aldolase, class I: DN745_09740.
* D-Glyceraldehyde 3-phosphate <=> Glycerone phosphate (R01015, EC 5.3.1.1). Catalysed by triosephosphate isomerase (TIM): DN745_18795.
* D-Fructose 1-phosphate <=> Glycerone phosphate + D-Glyceraldehyde (R02568, EC 4.1.2.13). Catalysed by fructose-bisphosphate aldolase, class I: DN745_09740.
* D-Allose 6-phosphate <=> D-Allulose 6-phosphate (R09030, EC 5.3.1.6). Catalysed by ribose 5-phosphate isomerase B: DN745_05305, rpiB (DN745_07000).

This pathway is Fructose and mannose metabolism - Bradymonas sediminis.
KEGG pathway bsed00051
Class: Metabolism > Carbohydrate metabolism

Modules complete in this genome:
* GDP-L-Fuc biosynthesis, GDP-Man => GDP-L-Fuc (M01016)
* GDP-Man biosynthesis, Fru-6P => GDP-Man (M01000)
